Fatty acid biosynthesis - Novosphingobium ginsenosidimutans
KEGG pathway ngf00061
Organism: Novosphingobium ginsenosidimutans (Prokaryotes > Bacteria > Alphaproteobacteria > Novosphingobium)
The steps and any description are KEGG's general ones. This genome's genes are matched to them by orthology.
Class: Metabolism > Lipid metabolism

## Fatty acid biosynthesis, elongation (module M00083, complete in this genome)
(1) Acetyl-[acyl-carrier protein] + Malonyl-[acyl-carrier protein] => Acetoacetyl-[acp]. Acetyl-[acyl-carrier protein] + Malonyl-[acyl-carrier protein] <=> Acetoacetyl-[acp] + CO2 + Acyl-carrier protein (R04355, EC 2.3.1.179). Catalysed by 3-oxoacyl-[acyl-carrier-protein] synthase II: fabF (FRF71_13025).
(2) Acetoacetyl-[acp] <=> (3R)-3-Hydroxybutanoyl-[acyl-carrier protein]. (3R)-3-Hydroxybutanoyl-[acyl-carrier protein] + NADP+ <=> Acetoacetyl-[acp] + NADPH + H+ (R04533, EC 1.1.1.100). Catalysed by 3-oxoacyl-[acyl-carrier protein] reductase: FRF71_05225, FRF71_09700, fabG (FRF71_10465), FRF71_10625, FRF71_11465.
(3) (3R)-3-Hydroxybutanoyl-[acyl-carrier protein] <=> But-2-enoyl-[acyl-carrier protein]. (3R)-3-Hydroxybutanoyl-[acyl-carrier protein] <=> But-2-enoyl-[acyl-carrier protein] + H2O (R04428, EC 4.2.1.59). Catalysed by 3-hydroxyacyl-[acyl-carrier-protein] dehydratase: fabZ (FRF71_11705).
(4) But-2-enoyl-[acyl-carrier protein] <=> Butyryl-[acp]. Butyryl-[acp] + NAD+ <=> But-2-enoyl-[acyl-carrier protein] + NADH + H+ (R04429, EC 1.3.1.9). Catalysed by enoyl-[acyl-carrier protein] reductase I: fabI (FRF71_06575); enoyl-[acyl-carrier protein] reductase II: FRF71_03205. Alternatively: Butyryl-[acp] + NADP+ <=> But-2-enoyl-[acyl-carrier protein] + NADPH + H+ (R04430, EC 1.3.1.10). Catalysed by enoyl-[acyl-carrier protein] reductase I: fabI.
(5) Butyryl-[acp] + Malonyl-[acyl-carrier protein] => 3-Oxohexanoyl-[acp]. Butyryl-[acp] + Malonyl-[acyl-carrier protein] <=> 3-Oxohexanoyl-[acp] + CO2 + Acyl-carrier protein (R04952, EC 2.3.1.179). Catalysed by 3-oxoacyl-[acyl-carrier-protein] synthase II: fabF.
(6) 3-Oxohexanoyl-[acp] <=> (3R)-3-Hydroxyhexanoyl-[acyl-carrier protein]. (3R)-3-Hydroxyhexanoyl-[acyl-carrier protein] + NADP+ <=> 3-Oxohexanoyl-[acp] + NADPH + H+ (R04953, EC 1.1.1.100). Catalysed by 3-oxoacyl-[acyl-carrier protein] reductase: FRF71_05225, FRF71_09700, fabG, FRF71_10625, FRF71_11465.
(7) (3R)-3-Hydroxyhexanoyl-[acyl-carrier protein] <=> trans-Hex-2-enoyl-[acp]. (3R)-3-Hydroxyhexanoyl-[acyl-carrier protein] <=> trans-Hex-2-enoyl-[acp] + H2O (R04954, EC 4.2.1.59). Catalysed by 3-hydroxyacyl-[acyl-carrier-protein] dehydratase: fabZ.
(8) trans-Hex-2-enoyl-[acp] <=> Hexanoyl-[acp]. Hexanoyl-[acp] + NAD+ <=> trans-Hex-2-enoyl-[acp] + NADH + H+ (R04955, EC 1.3.1.9). Catalysed by enoyl-[acyl-carrier protein] reductase I: fabI; enoyl-[acyl-carrier protein] reductase II: FRF71_03205. Alternatively: Hexanoyl-[acp] + NADP+ <=> trans-Hex-2-enoyl-[acp] + NADPH + H+ (R04956, EC 1.3.1.10). Catalysed by enoyl-[acyl-carrier protein] reductase I: fabI.
(9) Hexanoyl-[acp] + Malonyl-[acyl-carrier protein] => 3-Oxooctanoyl-[acp]. Hexanoyl-[acp] + Malonyl-[acyl-carrier protein] <=> 3-Oxooctanoyl-[acp] + CO2 + Acyl-carrier protein (R04957, EC 2.3.1.179). Catalysed by 3-oxoacyl-[acyl-carrier-protein] synthase II: fabF.
(10) 3-Oxooctanoyl-[acp] <=> (3R)-3-Hydroxyoctanoyl-[acyl-carrier protein]. (3R)-3-Hydroxyoctanoyl-[acyl-carrier protein] + NADP+ <=> 3-Oxooctanoyl-[acp] + NADPH + H+ (R04536, EC 1.1.1.100). Catalysed by 3-oxoacyl-[acyl-carrier protein] reductase: FRF71_05225, FRF71_09700, fabG, FRF71_10625, FRF71_11465.
(11) (3R)-3-Hydroxyoctanoyl-[acyl-carrier protein] <=> trans-Oct-2-enoyl-[acp]. (3R)-3-Hydroxyoctanoyl-[acyl-carrier protein] <=> trans-Oct-2-enoyl-[acp] + H2O (R04537, EC 4.2.1.59). Catalysed by 3-hydroxyacyl-[acyl-carrier-protein] dehydratase: fabZ.
(12) trans-Oct-2-enoyl-[acp] <=> Octanoyl-[acp]. Octanoyl-[acp] + NAD+ <=> trans-Oct-2-enoyl-[acp] + NADH + H+ (R04958, EC 1.3.1.9). Catalysed by enoyl-[acyl-carrier protein] reductase I: fabI; enoyl-[acyl-carrier protein] reductase II: FRF71_03205. Alternatively: Octanoyl-[acp] + NADP+ <=> trans-Oct-2-enoyl-[acp] + NADPH + H+ (R04959, EC 1.3.1.10). Catalysed by enoyl-[acyl-carrier protein] reductase I: fabI.
(13) Octanoyl-[acp] + Malonyl-[acyl-carrier protein] => 3-Oxodecanoyl-[acp]. Octanoyl-[acp] + Malonyl-[acyl-carrier protein] <=> 3-Oxodecanoyl-[acp] + CO2 + Acyl-carrier protein (R04960, EC 2.3.1.179). Catalysed by 3-oxoacyl-[acyl-carrier-protein] synthase II: fabF.
(14) 3-Oxodecanoyl-[acp] <=> (3R)-3-Hydroxydecanoyl-[acyl-carrier protein]. (3R)-3-Hydroxydecanoyl-[acyl-carrier protein] + NADP+ <=> 3-Oxodecanoyl-[acp] + NADPH (R04534, EC 1.1.1.100). Catalysed by 3-oxoacyl-[acyl-carrier protein] reductase: FRF71_05225, FRF71_09700, fabG, FRF71_10625, FRF71_11465.
(15) (3R)-3-Hydroxydecanoyl-[acyl-carrier protein] <=> trans-Dec-2-enoyl-[acp]. (3R)-3-Hydroxydecanoyl-[acyl-carrier protein] <=> trans-Dec-2-enoyl-[acp] + H2O (R04535, EC 4.2.1.59). Catalysed by 3-hydroxyacyl-[acyl-carrier-protein] dehydratase: fabZ.
(16) trans-Dec-2-enoyl-[acp] <=> Decanoyl-[acp]. Decanoyl-[acp] + NAD+ <=> trans-Dec-2-enoyl-[acp] + NADH + H+ (R04961, EC 1.3.1.9). Catalysed by enoyl-[acyl-carrier protein] reductase I: fabI; enoyl-[acyl-carrier protein] reductase II: FRF71_03205. Alternatively: Decanoyl-[acp] + NADP+ <=> trans-Dec-2-enoyl-[acp] + NADPH + H+ (R04962, EC 1.3.1.10). Catalysed by enoyl-[acyl-carrier protein] reductase I: fabI.
(17) Decanoyl-[acp] + Malonyl-[acyl-carrier protein] => 3-Oxododecanoyl-[acp]. Decanoyl-[acp] + Malonyl-[acyl-carrier protein] <=> 3-Oxododecanoyl-[acp] + CO2 + Acyl-carrier protein (R04963, EC 2.3.1.179). Catalysed by 3-oxoacyl-[acyl-carrier-protein] synthase II: fabF.
(18) 3-Oxododecanoyl-[acp] <=> (3R)-3-Hydroxydodecanoyl-[acyl-carrier protein]. (3R)-3-Hydroxydodecanoyl-[acyl-carrier protein] + NADP+ <=> 3-Oxododecanoyl-[acp] + NADPH + H+ (R04964, EC 1.1.1.100). Catalysed by 3-oxoacyl-[acyl-carrier protein] reductase: FRF71_05225, FRF71_09700, fabG, FRF71_10625, FRF71_11465.
(19) (3R)-3-Hydroxydodecanoyl-[acyl-carrier protein] <=> trans-Dodec-2-enoyl-[acp]. (3R)-3-Hydroxydodecanoyl-[acyl-carrier protein] <=> trans-Dodec-2-enoyl-[acp] + H2O (R04965, EC 4.2.1.59). Catalysed by 3-hydroxyacyl-[acyl-carrier-protein] dehydratase: fabZ.
(20) trans-Dodec-2-enoyl-[acp] <=> Dodecanoyl-[acyl-carrier protein]. Dodecanoyl-[acyl-carrier protein] + NAD+ <=> trans-Dodec-2-enoyl-[acp] + NADH + H+ (R04724, EC 1.3.1.9). Catalysed by enoyl-[acyl-carrier protein] reductase I: fabI; enoyl-[acyl-carrier protein] reductase II: FRF71_03205. Alternatively: Dodecanoyl-[acyl-carrier protein] + NADP+ <=> trans-Dodec-2-enoyl-[acp] + NADPH + H+ (R04725, EC 1.3.1.10). Catalysed by enoyl-[acyl-carrier protein] reductase I: fabI.
(21) Dodecanoyl-[acyl-carrier protein] + Malonyl-[acyl-carrier protein] => 3-Oxotetradecanoyl-[acp]. Dodecanoyl-[acyl-carrier protein] + Malonyl-[acyl-carrier protein] <=> 3-Oxotetradecanoyl-[acp] + CO2 + Acyl-carrier protein (R04726, EC 2.3.1.179). Catalysed by 3-oxoacyl-[acyl-carrier-protein] synthase II: fabF.
(22) 3-Oxotetradecanoyl-[acp] <=> (3R)-3-Hydroxytetradecanoyl-[acyl-carrier protein]. (3R)-3-Hydroxytetradecanoyl-[acyl-carrier protein] + NADP+ <=> 3-Oxotetradecanoyl-[acp] + NADPH + H+ (R04566, EC 1.1.1.100). Catalysed by 3-oxoacyl-[acyl-carrier protein] reductase: FRF71_05225, FRF71_09700, fabG, FRF71_10625, FRF71_11465.
(23) (3R)-3-Hydroxytetradecanoyl-[acyl-carrier protein] <=> trans-Tetradec-2-enoyl-[acp]. (3R)-3-Hydroxytetradecanoyl-[acyl-carrier protein] <=> trans-Tetradec-2-enoyl-[acp] + H2O (R04568, EC 4.2.1.59). Catalysed by 3-hydroxyacyl-[acyl-carrier-protein] dehydratase: fabZ.
(24) trans-Tetradec-2-enoyl-[acp] <=> Tetradecanoyl-[acp]. Tetradecanoyl-[acp] + NAD+ <=> trans-Tetradec-2-enoyl-[acp] + NADH + H+ (R04966, EC 1.3.1.9). Catalysed by enoyl-[acyl-carrier protein] reductase I: fabI; enoyl-[acyl-carrier protein] reductase II: FRF71_03205. Alternatively: Tetradecanoyl-[acp] + NADP+ <=> trans-Tetradec-2-enoyl-[acp] + NADPH + H+ (R04967, EC 1.3.1.10). Catalysed by enoyl-[acyl-carrier protein] reductase I: fabI.
(25) Tetradecanoyl-[acp] + Malonyl-[acyl-carrier protein] => 3-Oxohexadecanoyl-[acp]. Tetradecanoyl-[acp] + Malonyl-[acyl-carrier protein] <=> 3-Oxohexadecanoyl-[acp] + CO2 + Acyl-carrier protein (R04968, EC 2.3.1.179). Catalysed by 3-oxoacyl-[acyl-carrier-protein] synthase II: fabF.
(26) 3-Oxohexadecanoyl-[acp] <=> (3R)-3-Hydroxypalmitoyl-[acyl-carrier protein]. (3R)-3-Hydroxypalmitoyl-[acyl-carrier protein] + NADP+ <=> 3-Oxohexadecanoyl-[acp] + NADPH + H+ (R04543, EC 1.1.1.100). Catalysed by 3-oxoacyl-[acyl-carrier protein] reductase: FRF71_05225, FRF71_09700, fabG, FRF71_10625, FRF71_11465.
(27) (3R)-3-Hydroxypalmitoyl-[acyl-carrier protein] <=> trans-Hexadec-2-enoyl-[acp]. (3R)-3-Hydroxypalmitoyl-[acyl-carrier protein] <=> trans-Hexadec-2-enoyl-[acp] + H2O (R04544, EC 4.2.1.59). Catalysed by 3-hydroxyacyl-[acyl-carrier-protein] dehydratase: fabZ.
(28) trans-Hexadec-2-enoyl-[acp] <=> Hexadecanoyl-[acp]. Hexadecanoyl-[acp] + NAD+ <=> trans-Hexadec-2-enoyl-[acp] + NADH + H+ (R04969, EC 1.3.1.9). Catalysed by enoyl-[acyl-carrier protein] reductase I: fabI; enoyl-[acyl-carrier protein] reductase II: FRF71_03205. Alternatively: Hexadecanoyl-[acp] + NADP+ <=> trans-Hexadec-2-enoyl-[acp] + NADPH + H+ (R04970, EC 1.3.1.10). Catalysed by enoyl-[acyl-carrier protein] reductase I: fabI.

## Fatty acid biosynthesis, initiation (module M00082, complete in this genome)
(1) Acetyl-CoA <=> Malonyl-CoA. ATP + Acetyl-CoA + HCO3- <=> ADP + Orthophosphate + Malonyl-CoA (R00742, EC 6.4.1.2). Catalysed by acetyl-CoA carboxylase, biotin carboxylase subunit: accC (FRF71_12260); acetyl-CoA carboxylase carboxyl transferase subunit alpha: FRF71_11505; acetyl-CoA carboxylase carboxyl transferase subunit beta: FRF71_00125; acetyl-CoA carboxylase biotin carboxyl carrier protein: accB (FRF71_12265).
(2) Malonyl-CoA => Malonyl-[acyl-carrier protein]. Malonyl-CoA + Acyl-carrier protein <=> CoA + Malonyl-[acyl-carrier protein] (R01626, EC 2.3.1.39). Catalysed by [acyl-carrier-protein] S-malonyltransferase: fabD (FRF71_10460).
(3) From the substrate of step 1: Acetyl-CoA => Acetyl-[acyl-carrier protein]. Reaction R01624. No gene is listed for this step.
(4) Acetyl-[acyl-carrier protein] + Malonyl-[acyl-carrier protein] => Acetoacetyl-[acp]. Reaction R04355 (fabF), as in step 1 of module M00083.
Alternative to steps 3-4: Acetyl-CoA + Malonyl-[acyl-carrier protein] => Acetoacetyl-[acp]. Acetyl-CoA + Malonyl-[acyl-carrier protein] <=> Acetoacetyl-[acp] + CoA + CO2 (R10707, EC 2.3.1.180). Catalysed by 3-oxoacyl-[acyl-carrier-protein] synthase III: FRF71_14440.

## Further reactions
Hexadecanoic acid => Palmitoyl-CoA. ATP + Hexadecanoic acid + CoA <=> AMP + Palmitoyl-CoA + Diphosphate (R01280, EC 6.2.1.3). Catalysed by long-chain-fatty-acid---CoA ligase: FRF71_05955, FRF71_06345.
Acyl-[acyl-carrier protein] + Malonyl-[acyl-carrier protein] => 3-Oxoacyl-[acyl-carrier protein]. Acyl-[acyl-carrier protein] + Malonyl-[acyl-carrier protein] <=> 3-Oxoacyl-[acyl-carrier protein] + CO2 + Acyl-carrier protein (R02768, EC 2.3.1.179). Catalysed by 3-oxoacyl-[acyl-carrier-protein] synthase II: fabF.
3-Oxoacyl-[acyl-carrier protein] <=> (3R)-3-Hydroxyacyl-[acyl-carrier protein]. (3R)-3-Hydroxyacyl-[acyl-carrier protein] + NADP+ <=> 3-Oxoacyl-[acyl-carrier protein] + NADPH + H+ (R02767, EC 1.1.1.100). Catalysed by 3-oxoacyl-[acyl-carrier protein] reductase: FRF71_05225, FRF71_09700, fabG, FRF71_10625, FRF71_11465.
(3R)-3-Hydroxyacyl-[acyl-carrier protein] <=> trans-2,3-Dehydroacyl-[acyl-carrier protein]. (3R)-3-Hydroxyacyl-[acyl-carrier protein] <=> trans-2,3-Dehydroacyl-[acyl-carrier protein] + H2O (R10208, EC 4.2.1.59). Catalysed by 3-hydroxyacyl-[acyl-carrier-protein] dehydratase: fabZ.
trans-2,3-Dehydroacyl-[acyl-carrier protein] <=> Acyl-[acyl-carrier protein]. Acyl-[acyl-carrier protein] + NAD+ <=> trans-2,3-Dehydroacyl-[acyl-carrier protein] + NADH + H+ (R01403, EC 1.3.1.9). Catalysed by enoyl-[acyl-carrier protein] reductase I: fabI; enoyl-[acyl-carrier protein] reductase II: FRF71_03205.
trans-2,3-Dehydroacyl-[acyl-carrier protein] <=> Acyl-[acyl-carrier protein]. Acyl-[acyl-carrier protein] + NADP+ <=> trans-2,3-Dehydroacyl-[acyl-carrier protein] + NADPH + H+ (R01404, EC 1.3.1.10). Catalysed by enoyl-[acyl-carrier protein] reductase I: fabI.
Hexadecanoyl-[acp] + Malonyl-[acyl-carrier protein] => 3-Oxostearoyl-[acp]. Hexadecanoyl-[acp] + Malonyl-[acyl-carrier protein] <=> 3-Oxostearoyl-[acp] + Acyl-carrier protein + CO2 (R07762, EC 2.3.1.179). Catalysed by 3-oxoacyl-[acyl-carrier-protein] synthase II: fabF.
3-Oxostearoyl-[acp] <=> (3R)-3-Hydroxyoctadecanoyl-[acyl-carrier protein]. 3-Oxostearoyl-[acp] + NADPH + H+ <=> (3R)-3-Hydroxyoctadecanoyl-[acyl-carrier protein] + NADP+ (R07763, EC 1.1.1.100). Catalysed by 3-oxoacyl-[acyl-carrier protein] reductase: FRF71_05225, FRF71_09700, fabG, FRF71_10625, FRF71_11465.
(3R)-3-Hydroxyoctadecanoyl-[acyl-carrier protein] <=> (2E)-Octadecenoyl-[acp]. (3R)-3-Hydroxyoctadecanoyl-[acyl-carrier protein] <=> (2E)-Octadecenoyl-[acp] + H2O (R07764, EC 2.3.1.-, 4.2.1.-). Catalysed by 3-hydroxyacyl-[acyl-carrier-protein] dehydratase: fabZ.
(2E)-Octadecenoyl-[acp] <=> Octadecanoyl-[acyl-carrier protein]. (2E)-Octadecenoyl-[acp] + NADH + H+ <=> Octadecanoyl-[acyl-carrier protein] + NAD+ (R07765, EC 1.3.1.9). Catalysed by enoyl-[acyl-carrier protein] reductase I: fabI; enoyl-[acyl-carrier protein] reductase II: FRF71_03205.
Long-chain fatty acid => Long-chain acyl-CoA. ATP + Long-chain fatty acid + CoA <=> AMP + Diphosphate + Long-chain acyl-CoA (R00390, EC 6.2.1.3). Catalysed by long-chain-fatty-acid---CoA ligase: FRF71_05955, FRF71_06345.

## Other genes on the map
FRF71_07045: acyl carrier protein [K02078]
FRF71_13020: acyl carrier protein [K02078]

## Modules complete in this genome
beta-Oxidation, acyl-CoA synthesis (M00086)
Fatty acid biosynthesis, initiation (M00082)
Fatty acid biosynthesis, elongation (M00083)
